Pyridoxal 5'-phosphate biosynthesis in Amphibacillus marinus

Class: Cofactor biosynthesis. Proteins placed by automatic annotation (unreviewed entries).

Member: pyridoxal 5'-phosphate synthase (glutamine hydrolyzing) (EC 4.3.3.6). Genes: pdxS (SAMN04488134_10741, A0A1H8PDZ8)
  aldehydo-D-ribose 5-phosphate + D-glyceraldehyde 3-phosphate + L-glutamine = pyridoxal 5'-phosphate + L-glutamate + phosphate + 3 H2O + H(+) [RHEA:31507]
Member: pyridoxal 5'-phosphate synthase (glutamine hydrolyzing) (EC 4.3.3.6); glutaminase (EC 3.5.1.2). Genes: pdxT (SAMN04488134_10740, A0A1H8PEB2)
  aldehydo-D-ribose 5-phosphate + D-glyceraldehyde 3-phosphate + L-glutamine = pyridoxal 5'-phosphate + L-glutamate + phosphate + 3 H2O + H(+) [RHEA:31507]
  L-glutamine + H2O = L-glutamate + NH4(+) [RHEA:15889]
